Heme A biosynthesis in Shinella zoogloeoides

Class: Porphyrin-containing compound metabolism. Proteins placed by automatic annotation (unreviewed entries).

Sub-pathway: heme A from heme O
Step 1 of 1: heme a synthase (EC 1.17.99.9). Genes: ctaA (GR156_03710, A0A6N8T7W8)
  Fe(II)-heme o + 2 A + H2O = Fe(II)-heme a + 2 AH2 [RHEA:63388]
